Selenocysteinyl-tRNA(Sec) biosynthesis in Geobacillus thermopakistaniensis

Class: Aminoacyl-tRNA biosynthesis. Proteins placed by automatic annotation (unreviewed entries).

Sub-pathway: L-seryl-tRNA(Sec) from L-serine and tRNA(Sec)
Step 1 of 1: serine--tRNA ligase (EC 6.1.1.11). Genes: serS (T260_16225, A0A7U9J8Q9)
  tRNA(Ser) + L-serine + ATP = L-seryl-tRNA(Ser) + AMP + diphosphate + H(+) [RHEA:12292]
  tRNA(Sec) + L-serine + ATP = L-seryl-tRNA(Sec) + AMP + diphosphate + H(+) [RHEA:42580]
